Biosynthesis of various plant secondary metabolites - Campylobacter peloridis
KEGG pathway cpel00999
Organism: Campylobacter peloridis (Prokaryotes > Bacteria > Campylobacterota > Campylobacter)
Derived from the reference map by orthology, which does not show that the pathway is active here.
Class: Metabolism > Biosynthesis of other secondary metabolites

Reactions:
- L-Methionine => S-Adenosyl-L-methionine. Orthophosphate + Diphosphate + S-Adenosyl-L-methionine <=> ATP + L-Methionine + H2O (R00177, EC 2.5.1.6). Catalysed by S-adenosylmethionine synthetase: metK (CPEL_1155).
- 3-Dehydroshikimate => 3,5-Dehydroshikimate. 3-Dehydroshikimate + NADP+ <=> 3,5-Dehydroshikimate + NADPH + H+ (R12885, EC 1.1.1.25). Catalysed by shikimate dehydrogenase: aroE (CPEL_0594).
